Lipid A biosynthesis in Geodermatophilaceae bacterium NBWT11

Genome GCA_014218215.1 (Actinomycetota); 1 of 9 orthologous groups present.

- LpxP, Palmitoleoyl-ACP: Kdo2-lipid-IV acyltransferase (COG1560; EC 2.3.1.242): F1C76_19085 (QNG39376.1, 300 aa)
Not found in this genome: LpxA (COG1043), LpxC (COG0774), LpxD (COG1044), LpxB (COG0763), LpxK (COG1663), KdsA (COG2877), KdsB (COG1212), KdtA (COG1519)
